MapMan bin: Cellular respiration > glycolysis > cytosolic glycolysis > glyceraldehyde 3-phosphate dehydrogenase activities > NADP-dependent glyceraldehyde 3-phosphate dehydrogenase
Species: Davidia involucrata
Database: MapMan bin assignment (PLAZA 5.0)
Identifier: 2.1.1.4.2
Parent bin: Cellular respiration > glycolysis > cytosolic glycolysis > glyceraldehyde 3-phosphate dehydrogenase activities

Genes assigned to this bin (3):
- Dinv41393
- Dinv43225
- Dinv42875
